# RNA polymerase - Reichenbachiella agarivorans
KEGG pathway rek03020
Organism: Reichenbachiella agarivorans (Prokaryotes > Bacteria > Bacteroidota > Reichenbachiella)
Projected from a reference pathway through KEGG orthologs, so not all of it need apply to this organism.
Class: Genetic Information Processing > Transcription

## Genes
  rpoB (N6H18_02470): DNA-directed RNA polymerase subunit beta [K03043; EC 2.7.7.6]
  rpoC (N6H18_02465): DNA-directed RNA polymerase subunit beta' [K03046; EC 2.7.7.6]
  N6H18_02305: DNA-directed RNA polymerase subunit alpha [K03040; EC 2.7.7.6]
